Organism: Eptatretus burgeri. Proteins placed by automatic annotation (unreviewed entries).

Sub-pathway: L-serine from 3-phospho-D-glycerate
Step 1 of 3: phosphoglycerate dehydrogenase (EC 1.1.1.95). Genes: ENSEBUG00000013398.1 (A0A8C4WZI2)
  (2R)-3-phosphoglycerate + NAD(+) = 3-phosphooxypyruvate + NADH + H(+) [RHEA:12641]
Step 2 of 3: phosphoserine transaminase (EC 2.6.1.52). Genes: ENSEBUG00000011799.1 (A0A8C4QQH0)
  O-phospho-L-serine + 2-oxoglutarate = 3-phosphooxypyruvate + L-glutamate [RHEA:14329]
  4-(phosphooxy)-L-threonine + 2-oxoglutarate = (R)-3-hydroxy-2-oxo-4-phosphooxybutanoate + L-glutamate [RHEA:16573]
Step 3 of 3: phosphoserine phosphatase (EC 3.1.3.3). Genes: ENSEBUG00000001030.1 (A0A8C4N3E3)
  O-phospho-L-serine + H2O = L-serine + phosphate [RHEA:21208]
  O-phospho-D-serine + H2O = D-serine + phosphate [RHEA:24873]
Step 3 of 3: phosphoserine phosphatase (EC 3.1.3.3). Genes: ENSEBUG00000001030.1 (A0A8C4NDY9)
  O-phospho-D-serine + H2O = D-serine + phosphate [RHEA:24873]
  O-phospho-L-serine + H2O = L-serine + phosphate [RHEA:21208]

Pathway: L-serine biosynthesis (amino-acid biosynthesis) in Eptatretus burgeri.
